Protoheme biosynthesis in Gilliamella intestini

Class: Porphyrin-containing compound metabolism. Proteins placed by automatic annotation (unreviewed entries).

Sub-pathway: protoheme from protoporphyrin-IX
Step 1 of 1: protoporphyrin ferrochelatase (EC 4.98.1.1); coproporphyrin ferrochelatase (EC 4.99.1.9). Genes: hemH (GA0061080_100651, A0A1C3ZSC5)
  heme b + 2 H(+) = protoporphyrin IX + Fe(2+) [RHEA:22584]
  Fe-coproporphyrin III + 2 H(+) = coproporphyrin III + Fe(2+) [RHEA:49572]

Not placed at a step:
Other members. Genes: GA0061080_10312 (A0A1C4C6C5)
